One subsystem of AGORA2 Bacteroides uniformis ERR1022322, a genome-scale metabolic model of Bacteroides uniformis ERR1022322, version 2.01: 15 reactions and 13 genes.

1. L-aspartate oxidase, EC 1.4.3.16
   L-aspartate + H2O + O2 => Hydrogen peroxide + Ammonium + Oxaloacetate  (cytosol)
   Genes: ERR1022322.contigs.RAST.CDS.1589

2. L-aspartate oxidase, EC 1.4.3.16
   L-aspartate + Fumarate => H+ + Iminoaspartate + Succinate  (cytosol)

3. quinolinate synthase, EC 4.1.99.-
   Dihydroxyacetone phosphate + Iminoaspartate => 2 H2O + phosphate + quinolinate(2-)  (cytosol)
   Genes: ERR1022322.contigs.RAST.CDS.1574

4. Nicotinate-Nucleotide Diphosphorylase (Carboxylating), EC 2.4.2.19
   2 H+ + 5-Phospho-alpha-D-ribose 1-diphosphate + quinolinate(2-) => CO2 + Nicotinate D-ribonucleotide + Diphosphate  (cytosol)
   Genes: ERR1022322.contigs.RAST.CDS.894

5. Nicotinate-Nucleotide Adenylyltransferase, EC 2.7.7.1, 2.7.7.18
   ATP + H+ + Nicotinate D-ribonucleotide => Deamino-NAD+ + Diphosphate  (cytosol)
   Genes: ERR1022322.contigs.RAST.CDS.3976

6. NAD synthase (nh3), EC 6.3.1.5, 6.3.5.1
   ATP + Deamino-NAD+ + Ammonium => AMP + H+ + NAD+ + Diphosphate  (cytosol)
   Genes: ERR1022322.contigs.RAST.CDS.2324

7. NAD Synthase (Glutamine-Hydrolysing), EC 6.3.5.1
   ATP + Deamino-NAD+ + L-glutamine + H2O => AMP + L-glutamate + H+ + NAD+ + Diphosphate  (cytosol)
   Genes: ERR1022322.contigs.RAST.CDS.2324

8. Nicotinate-nucleotide dimethylbenzimidazole phosphoribosyltransferase, EC 2.4.2.21
   5,6-Dimethylbenzimidazole + Nicotinate D-ribonucleotide => N1-(5-Phospho-alpha-D-ribosyl)-5,6-dimethylbenzimidazole + H+ + Nicotinate  (cytosol)
   Genes: ERR1022322.contigs.RAST.CDS.2737

9. NAPRTase, EC 2.4.2.11
   H+ + Nicotinate + 5-Phospho-alpha-D-ribose 1-diphosphate => Nicotinate D-ribonucleotide + Diphosphate  (cytosol)
   Genes: ERR1022322.contigs.RAST.CDS.2725

10. Nicotinate D-Ribonucleotide Phosphohydrolase, EC 3.1.3.-, 3.1.3.5
   H2O + Nicotinate D-ribonucleotide => Nicotinate D-ribonucleoside + phosphate  (cytosol)
   Genes: ERR1022322.contigs.RAST.CDS.2401 or ERR1022322.contigs.RAST.CDS.3083 or ERR1022322.contigs.RAST.CDS.3082

11. nucleotide phosphatase, EC 2.4.2.1
   H+ + Nicotinate + alpha-D-Ribose 1-phosphate <=> Nicotinate D-ribonucleoside + phosphate  (cytosol)
   Genes: ERR1022322.contigs.RAST.CDS.2208 or ERR1022322.contigs.RAST.CDS.1357

12. L-aspartate oxidase, EC 1.4.3.16
   L-aspartate + O2 => Hydrogen peroxide + H+ + Iminoaspartate  (cytosol)
   Genes: ERR1022322.contigs.RAST.CDS.1589

13. NAD Kinase, EC 2.7.1.23
   ATP + NAD+ => ADP + H+ + NADP+  (cytosol)
   Genes: ERR1022322.contigs.RAST.CDS.1153

14. NAD kinase (dTTP), EC 2.7.1.23
   dTTP + NAD+ => dTDP + H+ + NADP+  (cytosol)
   Genes: ERR1022322.contigs.RAST.CDS.1153

15. Purine-Nucleoside Phosphorylase, EC 2.4.2.-, 2.4.2.1
   phosphate + N-Ribosylnicotinamide <=> H+ + Nicotinamide + alpha-D-Ribose 1-phosphate  (cytosol)
   Genes: ERR1022322.contigs.RAST.CDS.2208 or ERR1022322.contigs.RAST.CDS.1357

Subsystem: NAD metabolism